# Emd
Organism: Mus musculus (translated from human by orthology)
Identifier: O08579
Protein name: Emerin

Regulation collected from pathway and interaction resources:
Banf1 (Barrier-to-autointegration factor) activates Emd [HINT, HPRD, HuRI, IntAct, Lit-BM-17, SPIKE, Wang; PMID 11792821, 12163176, 17355960, 19789182, 22399800, 25502805, 25910212, 30137533, 31185657, 33744941, 11792822, 31515488, 32296183, 32814053, 17620012, 16189514]
Src (Proto-oncogene tyrosine-protein kinase Src) inhibits Emd [HPRD, PhosphoSite, REACH, SIGNOR, Sparser, iPTMnet, phosphoELM; PMID 19789182, 29684168, 24365856, 24609268, 25008017, 31693005, 32290470]
Abl1 (Tyrosine-protein kinase ABL1) acts on Emd [HPRD, PhosphoSite, REACH, iPTMnet, phosphoELM; PMID 16857009, 24365856]
Prkaca (cAMP-dependent protein kinase catalytic subunit alpha) acts on Emd [HPRD, PhosphoSite, iPTMnet, phosphoELM; PMID 16204256, 16972941]
Ar (Androgen receptor) regulates transcription of Emd [HTRIdb; PMID 20610535]
Phosphorylation at Tyr19 by Src [PhosphoSite]; Abl1 [PhosphoSite]
Phosphorylation at Tyr41 by Src [PhosphoSite, phosphoELM]; Abl1 [PhosphoSite, phosphoELM]
Phosphorylation at Tyr60 by Src [HPRD, PhosphoSite, REACH, SIGNOR, Sparser, phosphoELM; PMID 19789182, 24365856, 24609268]; Abl1 [HPRD, PhosphoSite, REACH, phosphoELM; PMID 24365856]
Phosphorylation at Tyr75 by Src [HPRD, PhosphoSite, REACH, SIGNOR, Sparser, phosphoELM; PMID 19789182, 24365856, 24609268, 25008017, 29684168, 31693005, 32290470]; Abl1 [HPRD, PhosphoSite, REACH, phosphoELM; PMID 24365856]
Phosphorylation at Tyr86 by Src [HPRD, PhosphoSite, phosphoELM]; Abl1 [HPRD, PhosphoSite, phosphoELM]
Phosphorylation at Tyr91 by Src [HPRD, PhosphoSite]; Abl1 [HPRD, PhosphoSite]
Phosphorylation at Tyr95 by Src [HPRD, PhosphoSite]; Abl1 [HPRD, PhosphoSite]
Phosphorylation at Tyr96 by Src [HPRD, PhosphoSite, REACH, SIGNOR, Sparser, phosphoELM; PMID 19789182, 24365856, 24609268, 25008017, 29684168, 31693005, 32290470]; Abl1 [HPRD, PhosphoSite, REACH, phosphoELM; PMID 24365856]
Phosphorylation at Tyr100 by Src [HPRD, PhosphoSite, phosphoELM]; Abl1 [HPRD, PhosphoSite, phosphoELM]
Phosphorylation at Tyr106 by Src [HPRD, PhosphoSite, phosphoELM]; Abl1 [HPRD, PhosphoSite, phosphoELM]
Phosphorylation at Tyr155 by Abl1 [PhosphoSite]
Phosphorylation at Tyr161 by Src [HPRD, PhosphoSite, phosphoELM]; Abl1 [HPRD, PhosphoSite, phosphoELM]
Phosphorylation at Tyr167 by Src [HPRD, PhosphoSite, REACH, phosphoELM; PMID 24365856]; Abl1 [HPRD, PhosphoSite, REACH, phosphoELM; PMID 24365856]
Phosphorylation at Tyr182 by Src [PhosphoSite]
Binding partners, no direction known: Abt1 [HuRI, IntAct; PMID 25416956, 32296183]; Actb [HINT, HPRD, InnateDB, SPIKE; PMID 12670476, 15328537, 17620012, 16189514]; Akap8l [HPRD, SPIKE; PMID 11034899, 16189514]; Bclaf1 [HPRD, Lit-BM-17, SPIKE; PMID 15009215, 17145710]; Bend7 [HINT, HPRD, HuRI, IntAct, SPIKE; PMID 25910212, 16189514, 25416956, 32296183]; Bysl [HuRI, InnateDB, IntAct; PMID 25416956, 32296183]; Catsper1 [HINT, HuRI, IntAct; PMID 25910212, 25416956, 32296183]; Cep70 [HINT, IntAct; PMID 25910212, 25416956]; Cftr [HINT, SPIKE; PMID 17110338, 26618866, 17145710]; Cops6 [HPRD, SPIKE; PMID 16169070]; Creb3 [HINT, HPRD, SPIKE; PMID 25910212, 16189514]; Dppa4 [HPRD, SPIKE; PMID 16169070]; Kash5 [HINT, HuRI, IntAct; PMID 25910212, 27107012, 32296183]; Lmna [BioGRID, HINT, HPRD, IntAct, Lit-BM-17, SPIKE; PMID 10673356, 11173535, 11587540, 12755701, 14597414, 21346760, 27676213, 29568061, 30488537, 11313760, 12670476, 17620012, 22412018, 24927568, 16189514]; Meox2 [HINT, HuRI; PMID 25910212]; Sh3gl2 [HPRD, Lit-BM-17, SPIKE; PMID 16169070, 16713569]; Sh3gl3 [HPRD, SPIKE; PMID 16169070, 16713569]; Sun2 [HINT, IntAct; PMID 19933576, 30833792]; Tmem201 [HuRI, IntAct; PMID 21610090, 32296183]; Traf3ip3 [HINT, HuRI, IntAct; PMID 25910212, 25416956, 32296183]; Trim42 [HINT, IntAct; PMID 25910212, 25416956]; Vapb [HINT, IntAct; PMID 25910212, 35271311]; Ythdc1 [HPRD, Lit-BM-17; PMID 12755701]